Riboflavin biosynthesis in Pseudolabrys taiwanensis

Class: Cofactor biosynthesis. Proteins placed by automatic annotation (unreviewed entries).

Sub-pathway: 2-hydroxy-3-oxobutyl phosphate from D-ribulose 5-phosphate
Step 1 of 1: 3,4-dihydroxy-2-butanone-4-phosphate synthase (EC 4.1.99.12). Genes: ribB (DW352_10910, A0A345ZVM9)
  D-ribulose 5-phosphate = (2S)-2-hydroxy-3-oxobutyl phosphate + formate + H(+) [RHEA:18457]

Sub-pathway: 5-amino-6-(D-ribitylamino)uracil from GTP
Step 2 of 4: diaminohydroxyphosphoribosylaminopyrimidine deaminase (EC 3.5.4.26); 5-amino-6-(5-phosphoribosylamino)uracil reductase (EC 1.1.1.193). Genes: ribD (DW352_06755, A0A345ZTJ7)
  2,5-diamino-6-hydroxy-4-(5-phosphoribosylamino)-pyrimidine + H2O + H(+) = 5-amino-6-(5-phospho-D-ribosylamino)uracil + NH4(+) [RHEA:21868]
  5-amino-6-(5-phospho-D-ribitylamino)uracil + NADP(+) = 5-amino-6-(5-phospho-D-ribosylamino)uracil + NADPH + H(+) [RHEA:17845]

Sub-pathway: riboflavin from 2-hydroxy-3-oxobutyl phosphate and 5-amino-6-(D-ribitylamino)uracil
Step 1 of 2: 6,7-dimethyl-8-ribityllumazine synthase (EC 2.5.1.78). Genes: ribH (DW352_03210, A0A345ZRR6), ribH (DW352_06745, A0A345ZTJ5)
  (2S)-2-hydroxy-3-oxobutyl phosphate + 5-amino-6-(D-ribitylamino)uracil = 6,7-dimethyl-8-(1-D-ribityl)lumazine + phosphate + 2 H2O + H(+) [RHEA:26152]

Not placed at a step:
Other members. Genes: DW352_09565 (A0A345ZUY7)
